Organism: Galdieria sulphuraria
Source: MapMan bin assignment (Mercator4 X4, Ensembl Plants 39)

Genes assigned to this bin (1):
- Gasu_01430 (Rab family, other)

MapMan bin: Vesicle trafficking > regulation of membrane tethering and fusion > RAB-GTPase activities > H-class RAB GTPase
Identifier: 22.9.1.8
Parent bin: Vesicle trafficking > regulation of membrane tethering and fusion > RAB-GTPase activities
